Pathway: Glutathione metabolism - Kaistia sp. 32K
KEGG pathway kai00480
Organism: Kaistia sp. 32K (Prokaryotes > Bacteria > Alphaproteobacteria > Kaistia)
Projected from a reference pathway through KEGG orthologs, so not all of it need apply to this organism.
Class: Metabolism > Metabolism of other amino acids

## Glutathione biosynthesis, glutamate => glutathione (module M00118, complete in this genome)
1) L-Glutamate => gamma-L-Glutamyl-L-cysteine. ATP + L-Glutamate + L-Cysteine <=> ADP + Orthophosphate + gamma-L-Glutamyl-L-cysteine (R00894, EC 6.3.2.2). Catalysed by glutamate---cysteine ligase: K32_10710.
2) gamma-L-Glutamyl-L-cysteine => Glutathione. ATP + gamma-L-Glutamyl-L-cysteine + Glycine <=> ADP + Orthophosphate + Glutathione (R00497, EC 6.3.2.3). Catalysed by glutathione synthase: gshB (K32_44550).

## Further reactions
  5-Oxoproline => L-Glutamate. ATP + 5-Oxoproline + 2 H2O <=> ADP + Orthophosphate + L-Glutamate (R00251, EC 3.5.2.9). Catalysed by 5-oxoprolinase (ATP-hydrolysing): K32_30710.
  NADPH + Glutathione disulfide => NADP+ + Glutathione. 2 Glutathione + NADP+ <=> Glutathione disulfide + NADPH + H+ (R00115, EC 1.8.1.7). Catalysed by glutathione reductase (NADPH): gor (K32_26720).
  Glutathione => Glutathione disulfide. Hydrogen peroxide + 2 Glutathione <=> Glutathione disulfide + 2 H2O (R00274, EC 1.11.1.9). Catalysed by glutathione peroxidase: K32_29160.
  Glutathione => Cys-Gly + L-Glutamate. Glutathione + H2O <=> Cys-Gly + L-Glutamate (R00494, EC 3.4.19.13). Catalysed by gamma-glutamyltranspeptidase / glutathione hydrolase: K32_08320.
  Cys-Gly => Glycine + L-Cysteine. Cys-Gly + H2O <=> L-Cysteine + Glycine (R00899, EC 3.4.11.1, 3.4.11.2). Catalysed by leucyl aminopeptidase: pepA (K32_15560), K32_47930; aminopeptidase N: pepN (K32_14720).
  Glutathione + L-Amino acid => (5-L-Glutamyl)-L-amino acid + Cys-Gly. Glutathione + L-Amino acid <=> Cys-Gly + (5-L-Glutamyl)-L-amino acid (R01262, EC 2.3.2.2). Catalysed by gamma-glutamyltranspeptidase / glutathione hydrolase: K32_08320.
  RX + Glutathione => R-S-Glutathione. RX + Glutathione <=> Halide + R-S-Glutathione (R03522, EC 2.5.1.18). Catalysed by glutathione S-transferase: gst10 (K32_04260), attY (K32_13700), K32_15620, K32_15800, K32_19540, K32_32240, K32_32790, gst1 (K32_42060), K32_44650.
  R-S-Glutathione => R-S-Cysteinylglycine + L-Glutamate. R-S-Glutathione + H2O <=> R-S-Cysteinylglycine + L-Glutamate (R03916, EC 2.3.2.2). Catalysed by gamma-glutamyltranspeptidase / glutathione hydrolase: K32_08320.
  R-S-Cysteinylglycine => S-Substituted L-cysteine + Glycine. R-S-Cysteinylglycine + H2O <=> S-Substituted L-cysteine + Glycine (R04951, EC 3.4.11.1, 3.4.11.2). Catalysed by leucyl aminopeptidase: pepA, K32_47930; aminopeptidase N: pepN.
  Glutathione <=> Cys-Gly + 5-Oxoproline (R11861, EC 4.3.2.7). Catalysed by glutathione-specific gamma-glutamylcyclotransferase: K32_39600.
  Glutathione => Glutathione disulfide. 2 Glutathione + ROOH <=> Glutathione disulfide + H2O + ROH (R12578, EC 1.11.1.27). Catalysed by glutaredoxin/glutathione-dependent peroxiredoxin: K32_11950.
  NADP+ => NADPH. Isocitrate + NADP+ <=> 2-Oxoglutarate + CO2 + NADPH + H+ (R00267, EC 1.1.1.42). Catalysed by isocitrate dehydrogenase: icdA (K32_29450).
  NADP+ => NADPH. 6-Phospho-D-gluconate + NADP+ <=> D-Ribulose 5-phosphate + CO2 + NADPH + H+ (R01528, EC 1.1.1.44). Catalysed by 6-phosphogluconate dehydrogenase: gnd1 (K32_46610).
  NADP+ => NADPH. beta-D-Glucose 6-phosphate + NADP+ <=> D-Glucono-1,5-lactone 6-phosphate + NADPH + H+ (R02736, EC 1.1.1.363, 1.1.1.49). Catalysed by glucose-6-phosphate 1-dehydrogenase: zwf (K32_04310).
  L-Ornithine => Putrescine. L-Ornithine <=> Putrescine + CO2 (R00670, EC 4.1.1.17). Catalysed by ornithine decarboxylase: K32_30760, speF (K32_36670).

## Modules complete in this genome
  Glutathione biosynthesis, glutamate => glutathione (M00118)
